A KEGG organism pathway
Organism: Pestalotiopsis fici (Eukaryotes > Fungi > Ascomycetes > Sordariomycetes)
Genes are placed on KEGG's reference pathway by orthology. The organism may not use every step.

Reaction sequence 1
1) 2-Oxoglutarate + Acetyl-CoA => (R)-2-Hydroxybutane-1,2,4-tricarboxylate. Acetyl-CoA + H2O + 2-Oxoglutarate <=> (R)-2-Hydroxybutane-1,2,4-tricarboxylate + CoA (R00271, EC 2.3.3.14). Catalysed by homocitrate synthase: PFICI_06350, PFICI_09647.
2) (R)-2-Hydroxybutane-1,2,4-tricarboxylate <=> (Z)-But-1-ene-1,2,4-tricarboxylate. (R)-2-Hydroxybutane-1,2,4-tricarboxylate <=> (Z)-But-1-ene-1,2,4-tricarboxylate + H2O (R03444, EC 4.2.1.-). Catalysed by homoaconitase: PFICI_06566.
3) (Z)-But-1-ene-1,2,4-tricarboxylate <=> Homoisocitrate. Homoisocitrate <=> (Z)-But-1-ene-1,2,4-tricarboxylate + H2O (R04371, EC 4.2.1.36). Catalysed by homoaconitate hydratase: PFICI_04889.
4) Homoisocitrate <=> 2-Oxoadipate. Homoisocitrate + NAD+ <=> 2-Oxoadipate + CO2 + NADH + H+ (R01934, EC 1.1.1.87). Catalysed by homoisocitrate dehydrogenase: PFICI_15112.
5) 2-Oxoadipate <=> L-2-Aminoadipate. L-2-Aminoadipate + 2-Oxoglutarate <=> 2-Oxoadipate + L-Glutamate (R01939, EC 2.6.1.39). Catalysed by aromatic amino acid aminotransferase I / 2-aminoadipate transaminase: PFICI_00876, PFICI_05473, PFICI_07657, PFICI_08638.
6) L-2-Aminoadipate => L-2-Aminoadipate adenylate. L-2-Aminoadipate + ATP <=> L-2-Aminoadipate adenylate + Diphosphate (R03098, EC 1.2.1.95). Catalysed by L-2-aminoadipate reductase: PFICI_11756.
7) L-2-Aminoadipate adenylate => alpha-Aminoadipoyl-S-acyl enzyme. L-2-Aminoadipate adenylate + Holo-Lys2 <=> alpha-Aminoadipoyl-S-acyl enzyme + AMP (R04863, EC 1.2.1.95). Catalysed by L-2-aminoadipate reductase: PFICI_11756.
8) alpha-Aminoadipoyl-S-acyl enzyme => L-2-Aminoadipate 6-semialdehyde. alpha-Aminoadipoyl-S-acyl enzyme + NADPH + H+ <=> L-2-Aminoadipate 6-semialdehyde + Holo-Lys2 + NADP+ (R04390, EC 1.2.1.95). Catalysed by L-2-aminoadipate reductase: PFICI_11756.
9) L-2-Aminoadipate 6-semialdehyde <=> N6-(L-1,3-Dicarboxypropyl)-L-lysine. N6-(L-1,3-Dicarboxypropyl)-L-lysine + NADP+ + H2O <=> L-Glutamate + L-2-Aminoadipate 6-semialdehyde + NADPH + H+ (R02315, EC 1.5.1.10). Catalysed by saccharopine dehydrogenase (NADP+, L-glutamate forming): PFICI_12081.
10) N6-(L-1,3-Dicarboxypropyl)-L-lysine <=> L-Lysine. N6-(L-1,3-Dicarboxypropyl)-L-lysine + NAD+ + H2O <=> L-Lysine + 2-Oxoglutarate + NADH + H+ (R00715, EC 1.5.1.7). Catalysed by saccharopine dehydrogenase (NAD+, L-lysine forming): PFICI_00199.

Further reactions
L-Aspartate => 4-Phospho-L-aspartate. ATP + L-Aspartate <=> ADP + 4-Phospho-L-aspartate (R00480, EC 2.7.2.4). Catalysed by aspartate kinase: PFICI_07891.
4-Phospho-L-aspartate => L-Aspartate 4-semialdehyde. L-Aspartate 4-semialdehyde + Orthophosphate + NADP+ <=> 4-Phospho-L-aspartate + NADPH + H+ (R02291, EC 1.2.1.11). Catalysed by aspartate-semialdehyde dehydrogenase: PFICI_10130.
L-Aspartate 4-semialdehyde => (2S,4S)-4-Hydroxy-2,3,4,5-tetrahydrodipicolinate. L-Aspartate 4-semialdehyde + Pyruvate <=> (2S,4S)-4-Hydroxy-2,3,4,5-tetrahydrodipicolinate + H2O (R10147, EC 4.3.3.7). Catalysed by 4-hydroxy-tetrahydrodipicolinate synthase: PFICI_09826.
L-Homoserine <=> L-Aspartate 4-semialdehyde. L-Homoserine + NAD+ <=> L-Aspartate 4-semialdehyde + NADH + H+ (R01773, EC 1.1.1.3). Catalysed by homoserine dehydrogenase: PFICI_14172.
L-Homoserine <=> L-Aspartate 4-semialdehyde. L-Homoserine + NADP+ <=> L-Aspartate 4-semialdehyde + NADPH + H+ (R01775, EC 1.1.1.3). Catalysed by homoserine dehydrogenase: PFICI_14172.

This pathway is Lysine biosynthesis - Pestalotiopsis fici.
KEGG pathway pfy00300
Class: Metabolism > Amino acid metabolism

Modules complete in this genome
Lysine biosynthesis, AAA pathway, 2-oxoglutarate => 2-aminoadipate => lysine (M00030)
Lysine biosynthesis, 2-oxoglutarate => 2-oxoadipate (M00433)
